Thiamine metabolism - Syntrophothermus lipocalidus
KEGG pathway slp00730
Organism: Syntrophothermus lipocalidus (Prokaryotes > Bacteria > Clostridia > Syntrophothermus)
The steps and any description are KEGG's general ones. This genome's genes are matched to them by orthology.
Class: Metabolism > Metabolism of cofactors and vitamins

[Thiamine salvage pathway, HMP/HET => TMP (module M00899, complete in this genome)]
1) 5-(2-Hydroxyethyl)-4-methylthiazole => 4-Methyl-5-(2-phosphooxyethyl)thiazole. ATP + 5-(2-Hydroxyethyl)-4-methylthiazole <=> ADP + 4-Methyl-5-(2-phosphooxyethyl)thiazole (R04448, EC 2.7.1.50). Catalysed by hydroxyethylthiazole kinase: Slip_1464.
2) New starting compound: 4-Amino-5-hydroxymethyl-2-methylpyrimidine => 4-Amino-2-methyl-5-(phosphooxymethyl)pyrimidine. ATP + 4-Amino-5-hydroxymethyl-2-methylpyrimidine <=> ADP + 4-Amino-2-methyl-5-(phosphooxymethyl)pyrimidine (R03471, EC 2.7.1.49). Catalysed by hydroxymethylpyrimidine kinase / phosphomethylpyrimidine kinase / thiamine-phosphate diphosphorylase: Slip_0243.
3) 4-Amino-2-methyl-5-(phosphooxymethyl)pyrimidine => 4-Amino-5-hydroxymethyl-2-methylpyrimidine diphosphate. ATP + 4-Amino-2-methyl-5-(phosphooxymethyl)pyrimidine <=> ADP + 4-Amino-5-hydroxymethyl-2-methylpyrimidine diphosphate (R04509, EC 2.7.4.7). Catalysed by hydroxymethylpyrimidine kinase / phosphomethylpyrimidine kinase / thiamine-phosphate diphosphorylase: Slip_0243.
4) 4-Amino-5-hydroxymethyl-2-methylpyrimidine diphosphate + 4-Methyl-5-(2-phosphooxyethyl)thiazole => Thiamin monophosphate. 4-Amino-5-hydroxymethyl-2-methylpyrimidine diphosphate + 4-Methyl-5-(2-phosphooxyethyl)thiazole <=> Diphosphate + Thiamin monophosphate (R03223, EC 2.5.1.3). Catalysed by hydroxymethylpyrimidine kinase / phosphomethylpyrimidine kinase / thiamine-phosphate diphosphorylase: Slip_0243.

[Thiamine biosynthesis, prokaryotes, AIR (+ DXP/tyrosine) => TMP/TPP (module M00127, partly present)]
1) Sulfur-carrier protein => Adenylyl-[sulfur-carrier protein]. Reaction R07459. No gene is listed for this step.
2) Adenylyl-[sulfur-carrier protein] => Thiocarboxy-[sulfur-carrier protein]. Reaction R07461. No gene is listed for this step.
3) New starting compound: L-Tyrosine => Iminoglycine. L-Tyrosine + S-Adenosyl-L-methionine + Reduced acceptor <=> Iminoglycine + 4-Cresol + 5'-Deoxyadenosine + L-Methionine + Acceptor (R10246, EC 4.1.99.19). Catalysed by 2-iminoacetate synthase: Slip_0120.
4) 1-Deoxy-D-xylulose 5-phosphate + Iminoglycine + Thiocarboxy-[sulfur-carrier protein] => 2-[(2R,5Z)-2-Carboxy-4-methylthiazol-5(2H)-ylidene]ethyl phosphate. Reaction R10247. No gene is listed for this step.
5) 2-[(2R,5Z)-2-Carboxy-4-methylthiazol-5(2H)-ylidene]ethyl phosphate => 2-(2-Carboxy-4-methylthiazol-5-yl)ethyl phosphate. Reaction R09977. No gene is listed for this step.
6) New starting compound: Aminoimidazole ribotide => 4-Amino-2-methyl-5-(phosphooxymethyl)pyrimidine. Aminoimidazole ribotide + S-Adenosyl-L-methionine <=> 4-Amino-2-methyl-5-(phosphooxymethyl)pyrimidine + 5'-Deoxyadenosine + L-Methionine + Formate + CO (R03472, EC 4.1.99.17). Catalysed by phosphomethylpyrimidine synthase: Slip_0244.
7) 4-Amino-2-methyl-5-(phosphooxymethyl)pyrimidine => 4-Amino-5-hydroxymethyl-2-methylpyrimidine diphosphate. Reaction R04509 (Slip_0243), as in step 3 of module M00899.
8) 4-Amino-5-hydroxymethyl-2-methylpyrimidine diphosphate + 2-(2-Carboxy-4-methylthiazol-5-yl)ethyl phosphate => Thiamin monophosphate. 4-Amino-5-hydroxymethyl-2-methylpyrimidine diphosphate + 2-(2-Carboxy-4-methylthiazol-5-yl)ethyl phosphate <=> Thiamin monophosphate + Diphosphate + CO2 (R10712, EC 2.5.1.3). Catalysed by hydroxymethylpyrimidine kinase / phosphomethylpyrimidine kinase / thiamine-phosphate diphosphorylase: Slip_0243.
9) Thiamin monophosphate => Thiamin diphosphate. ATP + Thiamin monophosphate <=> ADP + Thiamin diphosphate (R00617, EC 2.7.4.16). Catalysed by thiamine-monophosphate kinase: Slip_1465.

[Further reactions]
  Thiamin monophosphate => Thiamine. Thiamin monophosphate + H2O <=> Thiamine + Orthophosphate (R02135, EC 3.1.3.100). Catalysed by ribosome biogenesis GTPase / thiamine phosphate phosphatase: Slip_0867.
  Thiamin diphosphate => Thiamin monophosphate. Thiamin diphosphate + H2O <=> Thiamin monophosphate + Orthophosphate (R00615, EC 3.6.1.-). Catalysed by ribosome biogenesis GTPase / thiamine phosphate phosphatase: Slip_0867.
  Thiamin diphosphate => Thiamin triphosphate. Thiamin diphosphate + ADP <=> Thiamin triphosphate + AMP (R11319, EC 2.7.4.3). Catalysed by adenylate kinase: Slip_2216.
  D-Glyceraldehyde 3-phosphate + Pyruvate => 1-Deoxy-D-xylulose 5-phosphate. Pyruvate + D-Glyceraldehyde 3-phosphate <=> 1-Deoxy-D-xylulose 5-phosphate + CO2 (R05636, EC 2.2.1.7). Catalysed by 1-deoxy-D-xylulose-5-phosphate synthase: Slip_0434.

[Compounds on the reference map, across all species]
NAD+; Pyridoxal phosphate; Pyruvate; Glycine; Thiamin diphosphate; L-Tyrosine; L-Cysteine; D-Glyceraldehyde 3-phosphate; Thiamine; Thiamin monophosphate; 4-Amino-5-hydroxymethyl-2-methylpyrimidine; Thiamine acetic acid; Thiamin triphosphate; Aminoimidazole ribotide; 5-(2-Hydroxyethyl)-4-methylthiazole; 4-Methyl-5-(2-phosphooxyethyl)thiazole; 4-Amino-2-methyl-5-(phosphooxymethyl)pyrimidine; 4-Amino-5-hydroxymethyl-2-methylpyrimidine diphosphate; Thiamine aldehyde; 1-Deoxy-D-xylulose 5-phosphate; Iminoglycine; Sulfur-carrier protein; [Enzyme]-cysteine; [Enzyme]-S-sulfanylcysteine; Adenylyl-[sulfur-carrier protein]; Thiocarboxy-[sulfur-carrier protein]; N-Formyl-4-amino-5-aminomethyl-2-methylpyrimidine; 2-[(2R,5Z)-2-Carboxy-4-methylthiazol-5(2H)-ylidene]ethyl phosphate; 2-(2-Carboxy-4-methylthiazol-5-yl)ethyl phosphate; 4-Amino-5-aminomethyl-2-methylpyrimidine; ADP-5-ethyl-4-methylthiazole-2-carboxylate

[Modules complete in this genome]
  Thiamine salvage pathway, HMP/HET => TMP (M00899)

[Related pathways]
  Glycolysis / Gluconeogenesis; Purine metabolism; Glycine, serine and threonine metabolism; Cysteine and methionine metabolism; Phenylalanine, tyrosine and tryptophan biosynthesis; Vitamin B6 metabolism
